Protein processing in endoplasmic reticulum - Culex pipiens pallens (northern house mosquito)
KEGG pathway cpii04141
Organism: Culex pipiens pallens (northern house mosquito) (Eukaryotes > Animals > Insects > Diptera)
Genes are placed on KEGG's reference pathway by orthology. The organism may not use every step.
Class: Genetic Information Processing > Folding, sorting and degradation

Interactions and regulation (reference wiring, genes placed by orthology)
  Key: -> activation, -| inhibition, => induced expression, =| repressed expression, --- binding, -+- dissociation, ..> indirect effect, -/- lost interaction, ... state change.
  Sec13/Sec31 --- Sec23/Sec24AB/Sec24CD; Sar1
  120428323 [PREB] -> Sar1
  Ero1L -> Pdi group (Pdi, CaBP1, wbl, prtp)
  120420393 [BCAP31] --- the complex of SsRbeta/Tapdelta/120417348 [SSR3] + Sec61beta group (Sec61beta, 120415092 [SEC61A], 120420891 [SEC61A], 120432555 [SEC61G])
  Svip -| Gint3 group (Gint3, 120425906 [UBXN1_4], 120426205 [NSFL1C], 120431431 [NSFL1C]); Npl4
  Svip --- TER94
  Gint3 group --- TER94
  Npl4 --- TER94; Ufd1-like
  120415105 [EIF2AK3] -> eIF2alpha (phosphorylation)
  eIF2alpha -> crc
  wfs1 -| Atf6
  Ire1 -> Xbp1
  Ask1 -> 120420010 [MAP2K7]/120422240 [MAP2K7]
  120420010 [MAP2K7]/120422240 [MAP2K7] -> 120425170 [JNK] group (120425170 [JNK], 120417772 [JNK], 120421428 [JNK], 120431693 [JNK])

Genes
  120415092: protein transport protein Sec61 subunit alpha-like [K10956]
  120420891: protein transport protein Sec61 subunit alpha [K10956]
  Sec61beta (120420837): protein transport protein Sec61 subunit beta [K09481]
  120432555: protein transport protein Sec61 subunit gamma [K07342]
  Trp1 (120418399): translocation protein SEC62 isoform X1 [K12275]
  Sec63 (120431622): translocation protein SEC63 homolog [K09540]
  120422788: dolichyl-diphosphooligosaccharide--protein glycosyltransferase subunit 1 [K12666]
  OstDelta (120417809): dolichyl-diphosphooligosaccharide--protein glycosyltransferase subunit 2 [K12667]
  Dad1 (120423108): dolichyl-diphosphooligosaccharide--protein glycosyltransferase subunit DAD1 [K12668]
  Ost48 (120414526): dolichyl-diphosphooligosaccharide--protein glycosyltransferase 48 kDa subunit [K12670]
  Stt3A (120414519): dolichyl-diphosphooligosaccharide--protein glycosyltransferase subunit STT3A [K07151; EC 2.4.99.18]
  Ostgamma (120416323): tumor suppressor candidate 3 [K19478]
  120426888: putative oligosaccharyltransferase complex subunit CG9662 [K26501]
  kud (120424876): transmembrane protein 258 [K26502]
  GCS1 (120413722): uncharacterized protein LOC120413722 [K01228; EC 3.2.1.106]
  alt (120417497): ribosome-binding protein 1 isoform X1 [K14000]
  120424623: nucleotide exchange factor Sil1-like [K14001]
  120424681: nucleotide exchange factor Sil1-like [K14001]
  Hsc70-3 (120414719): endoplasmic reticulum chaperone BiP [K09490; EC 5.6.1.10]
  shv (120421965): dnaJ homolog shv [K09517]
  120417680: uncharacterized protein F54F2.9 [K09521]
  P58IPK (120413787): dnaJ homolog subfamily C member 3 [K09523]
  Gp93 (120426686): endoplasmin homolog [K09487]
  GCS2alpha (120420408): neutral alpha-glucosidase AB [K05546; EC 3.2.1.207]
  120420415: neutral alpha-glucosidase AB-like isoform X1 [K05546; EC 3.2.1.207]
  GCS2beta (120423840): glucosidase 2 subunit beta [K08288]
  120425582: protein disulfide-isomerase A3 [K08056; EC 5.3.4.1]
  120427249: calreticulin [K08057]
  alpha-Man-Ia (120427646): mannosyl-oligosaccharide alpha-1,2-mannosidase IA isoform X1 [K01230; EC 3.2.1.113]
  alpha-Man-Ib (120420766): endoplasmic reticulum mannosyl-oligosaccharide 1,2-alpha-mannosidase isoform X2 [K23741; EC 3.2.1.209]
  120418337: vesicular integral-membrane protein VIP36 [K10082]
  ergic53 (120413204): protein ERGIC-53 [K10080]
  120428323: prolactin regulatory element-binding protein [K14003]
  Sar1 (120426738): GTP-binding protein SAR1 [K07953; EC 3.6.5.-]
  Sec13 (120431381): protein SEC13 homolog [K14004]
  Sec31 (120417563): protein transport protein Sec31A isoform X1 [K14005]
  Sec23 (120431609): protein transport protein Sec23A isoform X1 [K14006]
  Sec24AB (120418522): protein transport protein Sec24A [K14007]
  Sec24CD (120422599): protein transport protein Sec24C isoform X1 [K14007]
  Uggt (120427941): UDP-glucose:glycoprotein glucosyltransferase [K11718; EC 2.4.1.-]
  Edem1 (120424294): ER degradation-enhancing alpha-mannosidase-like protein 2 [K10085]
  Edem2 (120431073): ER degradation-enhancing alpha-mannosidase-like protein 3 [K10086]
  Pdi (120422206): protein disulfide-isomerase [K09580; EC 5.3.4.1]
  CaBP1 (120425772): protein disulfide-isomerase A6 homolog [K09584; EC 5.3.4.1]
  wbl (120429250): protein windbeutel [K09586]
  prtp (120424532): thioredoxin domain-containing protein 5 homolog [K13984; EC 5.3.4.1]
  Ero1L (120420902): ero1-like protein isoform X1 [K10950; EC 1.8.4.-]
  120429070: endoplasmic reticulum lectin 1 isoform X1 [K14008]
  SsRbeta (120424834): translocon-associated protein subunit beta [K13250]
  120417348: translocon-associated protein subunit gamma [K13251]
  Tapdelta (120419444): translocon-associated protein subunit delta [K04571]
  120420393: B-cell receptor-associated protein 31 isoform X1 [K14009]
  TRAM (120429256): translocating chain-associated membrane protein 1 [K14010]
  Der-1 (120432413): derlin-1 [K11519]
  Der-2 (120424934): derlin-2 [K13989]
  120425906: UBX domain-containing protein 1 [K24348]
  Gint3 (120418828): UBX domain-containing protein 6 [K14011]
  120426205: NSFL1 cofactor p47-like [K14012]
  120431431: NSFL1 cofactor p47-like [K14012]
  Svip (120419333): uncharacterized protein LOC120419333 [K14014]
  TER94 (120420063): transitional endoplasmic reticulum ATPase TER94 [K13525]
  Npl4 (120432201): nuclear protein localization protein 4 homolog [K14015]
  Ufd1-like (120423643): ubiquitin fusion degradation protein 1 homolog isoform X1 [K14016]
  120425238: heat shock 70 kDa protein cognate 4-like [K03283]
  120426202: heat shock 70 kDa protein cognate 4-like [K03283]
  120419254: heat shock 70 kDa protein cognate 4 [K03283]
  Hsc70-2 (120420165): heat shock 70 kDa protein cognate 2 [K03283]
  120422142: heat shock protein 70 A2-like [K03283]
  120432512: heat shock protein 70 B2 [K03283]
  120432516: heat shock protein 70 B2 [K03283]
  120432517: heat shock protein 70 B2 [K03283]
  Droj2 (120426437): dnaJ homolog subfamily A member 1 [K09502]
  120422246: dnaJ homolog subfamily B member 14-like [K09518]
  120414352: dnaJ homolog subfamily B member 12 [K09518]
  Csp (120419759): dnaJ homolog subfamily C member 5 homolog isoform X1 [K09525]
  120413219: heat shock protein 83-like [K04079]
  120413220: heat shock protein 83 [K04079]
  Hsc70Cb (120425958): heat shock 70 kDa protein 4 isoform X1 [K09485]
  120416346: BAG family molecular chaperone regulator 2 isoform X1 [K09556]
  120420516: hsp70-binding protein 1 [K09562]
  120424846: protein lethal(2)essential for life-like isoform X1 [K09542]
  120424855: protein lethal(2)essential for life-like [K09542]
  120429126: protein lethal(2)essential for life-like [K09542]
  l(2)efl (120429127): protein lethal(2)essential for life [K09542]
  120429128: protein lethal(2)essential for life-like [K09542]
  120429129: protein lethal(2)essential for life-like [K09542]
  120429130: protein lethal(2)essential for life-like [K09542]
  120429138: protein lethal(2)essential for life-like [K09542]
  120429136: protein lethal(2)essential for life-like [K09542]
  Yod1 (120413252): ubiquitin thioesterase OTU1 [K13719; EC 3.1.2.-]
  Plap (120420038): phospholipase A-2-activating protein [K14018]
  120420233: UV excision repair protein RAD23 homolog B-like [K10839]
  Pngl (120421749): peptide-N(4)-(N-acetyl-beta- glucosaminyl)asparagine amidase [K01456; EC 3.5.1.52]
  Ube4B (120413040): ubiquitin conjugation factor E4 B [K10597; EC 2.3.2.27]
  120415105: eukaryotic translation initiation factor 2-alpha kinase-like [K08860; EC 2.7.11.1]
  eIF2alpha (120429860): eukaryotic translation initiation factor 2 subunit 1 [K03237]
  crc (120427768): activating transcription factor of chaperone isoform X1 [K04374]
  Atf6 (120430183): cyclic AMP-dependent transcription factor ATF-6 alpha [K09054]
  wfs1 (120415772): wolframin [K14020]
  S1P (120419930): membrane-bound transcription factor site-1 protease isoform X1 [K08653; EC 3.4.21.112]
  120425526: membrane-bound transcription factor site-2 protease-like [K07765; EC 3.4.24.85]
  120419159: membrane-bound transcription factor site-2 protease-like [K07765; EC 3.4.24.85]
  Xbp1 (120423891): uncharacterized protein LOC120423891 [K09027]
  Ire1 (120413906): serine/threonine-protein kinase/endoribonuclease IRE1 [K08852; EC 2.7.11.1, 3.1.26.-]
  Ask1 (120427968): mitogen-activated protein kinase kinase kinase 15 isoform X2 [K04426; EC 2.7.11.25]
  120420010: dual specificity mitogen-activated protein kinase kinase hemipterous-like [K04431; EC 2.7.12.2]
  120422240: dual specificity mitogen-activated protein kinase kinase hemipterous-like [K04431; EC 2.7.12.2]
  120425170: LOW QUALITY PROTEIN: probable serine/threonine-protein kinase dyrk1 [K04440; EC 2.7.11.24]
  120417772: stress-activated protein kinase JNK-like [K04440; EC 2.7.11.24]
  120421428: stress-activated protein kinase JNK-like [K04440; EC 2.7.11.24]
  120431693: stress-activated protein kinase JNK-like [K04440; EC 2.7.11.24]
  120413503: E3 ubiquitin-protein ligase MARCHF6 [K10661; EC 2.3.2.27]
  120413449: ubiquitin-conjugating enzyme E2 J2 [K04554; EC 2.3.2.23]
  Ube2g1 (120417871): ubiquitin-conjugating enzyme E2 G1 [K10575; EC 2.3.2.23]
  Ubc7 (120428948): ubiquitin-conjugating enzyme E2 G2 [K04555; EC 2.3.2.23]
  sip3 (120430803): E3 ubiquitin-protein ligase HRD1 [K10601; EC 2.3.2.27]
  120427000: E3 ubiquitin-protein ligase RNF185-like isoform X1 [K10666; EC 2.3.2.27]
  Hrd3 (120430281): protein sel-1 homolog 1 [K14026]
  120425971: E3 ubiquitin-protein ligase AMFR-like [K10636; EC 2.3.2.36]
  STUB1 (120430899): E3 ubiquitin-protein ligase CHIP [K09561; EC 2.3.2.27]
  eff (120419432): ubiquitin-conjugating enzyme E2-17 kDa [K06689; EC 2.3.2.23]
  park (120418036): E3 ubiquitin-protein ligase parkin [K04556; EC 2.3.2.31]
  Roc1a (120417029): RING-box protein 1A [K03868; EC 2.3.2.32]
  Cul2 (120431003): cullin-2 [K03347]
  Cul1 (120431194): cullin-1 isoform X1 [K03347]
  120424550: S-phase kinase-associated protein 1-like [K03094]
  120417779: S-phase kinase-associated protein 1-like [K03094]
  120428698: S-phase kinase-associated protein 1-like [K03094]
  120422322: S-phase kinase-associated protein 1-like [K03094]
